Folate transport and metabolism - Mycobacterium florentinum
KEGG pathway mfj04981
Organism: Mycobacterium florentinum (Prokaryotes > Bacteria > Actinomycetota > Mycobacterium)
Genes are placed on KEGG's reference pathway by orthology. The organism may not use every step.
Class: Organismal Systems > Digestive system

Genes
- folA (MFLOJ_14730): dihydrofolate reductase [K00287; EC 1.5.1.3]
- mmuM (MFLOJ_52230): homocysteine S-methyltransferase [K00547; EC 2.1.1.10]
- MFLOJ_02120: 5-methyltetrahydrofolate--homocysteine methyltransferase MetH [K00548; EC 2.1.1.13]
- thyA (MFLOJ_14740): thymidylate synthase [K00560; EC 2.1.1.45]
- glyA1 (MFLOJ_47340): serine hydroxymethyltransferase 1 [K00600; EC 2.1.2.1]
- MFLOJ_45950: 5-formyltetrahydrofolate cyclo-ligase [K01934; EC 6.3.3.2]
